Reactions with no subsystem in Bradyrhizobium icense LMTR 13
Subsystem of EMBL GEMs Bradyrhizobium icense LMTR 13, a genome-scale metabolic model of Bradyrhizobium icense LMTR 13. It holds 24 reactions and 18 genes.

reaction | equation | compartment | EC | gene rule | PMID
Cysteine transaminase irreversible | L-Glutamate + Mercaptopyruvate => 2-Oxoglutarate + L-Cysteine | cytosol | 2.6.1.3 | WP_065730132.1 | -
Cysteine lyase (nadph) | L-Cysteine + H+ + NADPH => L-Alanine + Hydrogen sulfide + NADP+ | cytosol | - | WP_065730512.1 | -
Biomass reaction | 0.000215957 10-Formyltetrahydrofolate + 0.497466 L-Alanine + 0.000215957 S-Adenosyl-L-methionine + 0.286451 L-Arginine + 0.233442 L-Asparagine + 0.233442 L-Aspartate + 52.4155 ATP + 0.00504062 Calcium + 0.00504062 Chloride + 0.000557809 CoA + 9.68419e-05 Co2+ + 0.129292 CTP + 0.000686609 Cu2+ + 0.0886878 L-Cysteine + 0.0253397 DATP + 0.0261638 DCTP + 0.0261638 DGTP + 0.0253397 DTTP + 0.000215957 FAD + 0.00650293 Fe2+ + 0.00756142 Fe3+ + 0.254849 L-Glutamine + 0.254849 L-Glutamate + 0.59329 Glycine + 0.208303 GTP + 47.0666 H2O + 0.0917461 L-Histidine + 0.281354 L-Isoleucine + 0.189029 Potassium + 0.436303 L-Leucine + 0.332324 L-Lysine + 0.148832 L-Methionine + 0.00840103 Magnesium + 0.000215957 5,10-Methylenetetrahydrofolate + 0.000669178 Mn2+ + 9.68419e-05 Menaquinol 8 + 0.00177318 NAD+ + 0.000432883 NADP+ + 0.179414 L-Phenylalanine + 0.214074 L-Proline + 0.000215957 Pyridoxal 5'-phosphate + 0.000215957 Riboflavin + 0.208977 L-Serine + 0.004201 Sulfate + 0.000215957 5,6,7,8-Tetrahydrofolate + 0.000215957 Thiamine diphosphate + 0.245675 L-Threonine + 0.0550478 L-Tryptophan + 0.133541 L-Tyrosine + 0.0968419 Undecaprenyl-diphospho-N-acetylmuramoyl-(N-acetylglucosamine)-L-ala-D-glu-meso-2,6-diaminopimeloyl-D-ala-D-ala + 0.139553 UTP + 0.409798 L-Valine + 0.000330231 Zinc => 52.2462 ADP + 52.2462 H+ + 52.242 Phosphate + 0.749462 Diphosphate | cytosol | - | - | -
SCYSSL | 2 Reduced glutathione + S-Sulfo-L-cysteine <=> L-Cysteine + Oxidized glutathione + H+ + Sulfite | cytosol | - | - | -
Cystathionine b synthase | L-Homocysteine + L-Serine => H2O + L Cystathionine | cytosol | - | - | -
Cystathionine g lyase | H2O + L Cystathionine => 2-Oxobutanoate + L-Cysteine + Ammonium | cytosol | - | WP_065728352.1 | -
3 hydroxyacyl CoA dehydratase  3 hydroxydodecanoyl CoA | (S)-3-Hydroxydodecanoyl-CoA <=> H2O + Trans Dodec 2 enoyl CoA | cytosol | - | WP_065727746.1 or WP_065731617.1 | -
NAD(P)H-flavin oxidoreductase | Reduced FMN + NADP+ => FMN + H+ + NADPH | cytosol | 1.5.1.39 | WP_065731050.1 | -
Glutaredoxin reductase | Glutaredoxin (oxidized) + 2 Reduced glutathione => Glutaredoxin (reduced) + Oxidized glutathione | cytosol | 1.8.4.2 | WP_065726398.1 or WP_065732718.1 | -
Glutathione peroxidase | Oxidized glutathione + 2 H2O <=> 2 Reduced glutathione + Hydrogen peroxide | extracellular space | - | WP_065727209.1 | -
3 hydroxyacyl CoA dehydrogenase  acetoacetyl CoA | Acetoacetyl-CoA + H+ + NADH <=> NAD+ + S 3 Hydroxybutyryl CoA | cytosol | - | WP_065733220.1 | -
3 hydroxyacyl CoA dehydratase  3 hydroxybutanoyl CoA | S 3 Hydroxybutyryl CoA <=> Crotonoyl-CoA + H2O | cytosol | - | WP_065727746.1 or WP_065731617.1 | -
3-ketoacyl-CoA thiolase | 3-Oxohexanoyl-CoA + CoA => Acetyl-CoA + Butanoyl-CoA | cytosol | 2.3.1.9 | WP_065730946.1 or WP_065731229.1 or WP_065731826.1 | -
Hydroxymethylglutaryl CoA synthase (ir) | Acetoacetyl-CoA + Acetyl-CoA + H2O => CoA + H+ + Hydroxymethylglutaryl CoA | cytosol | 2.3.3.10 | - | -
3-ketoacyl-CoA thiolase | 3-Oxooctanoyl-CoA + CoA => Acetyl-CoA + Hexanoyl-CoA (n-C6:0CoA) | cytosol | 2.3.1.9 | WP_065731229.1 or WP_065731826.1 | -
3-ketoacyl-CoA thiolase | 3-Oxodecanoyl-CoA + CoA => Acetyl-CoA + Octanoyl-CoA (n-C8:0CoA) | cytosol | 2.3.1.9 | WP_065731229.1 or WP_065731826.1 | -
3-ketoacyl-CoA thiolase | 3-Oxododecanoyl-CoA + CoA => Acetyl-CoA + Decanoyl-CoA (n-C10:0CoA) | cytosol | 2.3.1.9 | WP_065731229.1 or WP_065731826.1 | -
3-ketoacyl-CoA thiolase | 3-Oxotetradecanoyl-CoA + CoA => Acetyl-CoA + Dodecanoyl-CoA (n-C12:0CoA) | cytosol | 2.3.1.9 | WP_065731229.1 or WP_065731826.1 | -
3-ketoacyl-CoA thiolase | 3-Oxohexadecanoyl-CoA + CoA => Acetyl-CoA + Tetradecanoyl-CoA (n-C14:0CoA) | cytosol | 2.3.1.9 | WP_065731229.1 or WP_065731826.1 | -
OP4ENH3 | H2O + 2-Oxopent-4-enoate => 4-Hydroxy-2-oxopentanoate | cytosol | 4.2.1.80 | WP_065727158.1 | -
HOPNTAL3 | 4-Hydroxy-2-oxopentanoate => Acetaldehyde + Pyruvate | cytosol | 4.1.3.39 | WP_065727160.1 | -
L-alanine dehydrogenase | H+ + NADH + Ammonium + Pyruvate => L-Alanine + H2O + NAD+ | cytosol | 1.4.1.1 | WP_065730048.1 | -
Phosphoglycerate kinase | 3-Phospho-D-glyceroyl phosphate + ADP <=> 3-Phospho-D-glycerate + ATP | cytosol | - | WP_065726743.1 | -
Succinyldiaminopimelate transaminase | L-Glutamate + N-Succinyl-2-L-amino-6-oxoheptanedioate => 2-Oxoglutarate + N-Succinyl-LL-2,6-diaminoheptanedioate | cytosol | 2.6.1.17 | WP_065729318.1 | -